Pathway: Inositol phosphate metabolism - Thermoanaerobacterium xylanolyticum
KEGG pathway txy00562
Organism: Thermoanaerobacterium xylanolyticum (Prokaryotes > Bacteria > Clostridia > Thermoanaerobacterium)
Projected from a reference pathway through KEGG orthologs, so not all of it need apply to this organism.
Class: Metabolism > Carbohydrate metabolism

Reactions
  2-Deoxy-5-keto-D-gluconic acid => 2-Deoxy-5-keto-D-gluconic acid 6-phosphate. 2-Deoxy-5-keto-D-gluconic acid + ATP <=> 2-Deoxy-5-keto-D-gluconic acid 6-phosphate + ADP (R05661, EC 2.7.1.92). Catalysed by 5-dehydro-2-deoxygluconokinase: Thexy_0938.
  Glycerone phosphate => D-Glyceraldehyde 3-phosphate. D-Glyceraldehyde 3-phosphate <=> Glycerone phosphate (R01015, EC 5.3.1.1). Catalysed by triosephosphate isomerase (TIM): Thexy_0816.
